L-proline degradation into L-glutamate in Rhodnius neglectus

Class: Amino-acid degradation. Proteins placed by automatic annotation (unreviewed entries).

Sub-pathway: L-glutamate from L-proline
Step 2 of 2: L-glutamate gamma-semialdehyde dehydrogenase (EC 1.2.1.88). Genes: A0A0P4VJD2
  L-glutamate 5-semialdehyde + NAD(+) + H2O = L-glutamate + NADH + 2 H(+) [RHEA:30235]
